Sulfur relay system - Fictibacillus arsenicus
KEGG pathway far04122
Organism: Fictibacillus arsenicus (Prokaryotes > Bacteria > Bacilli > Fictibacillus)
The steps and any description are KEGG's general ones. This genome's genes are matched to them by orthology.
Class: Genetic Information Processing > Folding, sorting and degradation

Interactions and regulation (reference wiring, genes placed by orthology)
  Key: -> activation, -| inhibition, => induced expression, =| repressed expression, --- binding, -+- dissociation, ..> indirect effect, -/- lost interaction, ... state change.
  ABE41_013565 [iscS]/ABE41_013720 [iscS]/ABE41_014490 [iscS] -> ABE41_010640 [TST]
  ABE41_013565 [iscS]/ABE41_013720 [iscS]/ABE41_014490 [iscS] -> ABE41_003140 [tusA]
  ABE41_008435 [moaD] -> ABE41_008430 [MOCS2B]

Genes
  ABE41_013565: cysteine desulfurase NifS [K04487; EC 2.8.1.7]
  ABE41_013720: hypothetical protein [K04487; EC 2.8.1.7]
  ABE41_014490: cysteine desulfurase [K04487; EC 2.8.1.7]
  ABE41_010640: hypothetical protein [K01011; EC 2.8.1.1, 2.8.1.2]
  ABE41_003140: hypothetical protein [K04085; EC 2.8.1.-]
  ABE41_013560: tRNA 2-thiouridine(34) synthase MnmA [K00566; EC 2.8.1.13]
  ABE41_008430: molybdenum cofactor biosynthesis protein MoaE [K03635; EC 2.8.1.12]
  ABE41_016575: cyclic pyranopterin phosphate synthase [K03639; EC 4.1.99.22]
  ABE41_008435: molybdopterin converting factor subunit 1 [K03636]
  ABE41_002695: molybdenum cofactor biosynthesis protein
